# Phenylalanine, tyrosine and tryptophan biosynthesis - Aliinostoc sp. HNIBRCY26
KEGG pathway alih00400
Organism: Aliinostoc sp. HNIBRCY26 (Prokaryotes > Bacteria > Cyanobacteriota > Aliinostoc)
Projected from a reference pathway through KEGG orthologs, so not all of it need apply to this organism.
Only part of this genome's gene assignments is listed here.
Class: Metabolism > Amino acid metabolism

Reactions
* 2-Dehydro-3-deoxy-D-arabino-heptonate 7-phosphate => 3-Dehydroquinate. 2-Dehydro-3-deoxy-D-arabino-heptonate 7-phosphate <=> 3-Dehydroquinate + Orthophosphate (R03083, EC 4.2.3.4). Catalysed by 3-dehydroquinate synthase: aroB (ACQFX9_05560).
* 3-Dehydroquinate <=> 3-Dehydroshikimate. 3-Dehydroquinate <=> 3-Dehydroshikimate + H2O (R03084, EC 4.2.1.10). Catalysed by 3-dehydroquinate dehydratase II: aroQ (ACQFX9_14245).
* Chorismate => Anthranilate. Chorismate + Ammonia <=> Anthranilate + Pyruvate + H2O (R00985, EC 4.1.3.27). Catalysed by anthranilate synthase component I: trpE (ACQFX9_10475).
* Chorismate => Anthranilate. Chorismate + L-Glutamine <=> Anthranilate + Pyruvate + L-Glutamate (R00986, EC 4.1.3.27). Catalysed by anthranilate synthase component I: trpE.
